UMP biosynthesis via salvage pathway in Maribacter aurantiacus

Class: Pyrimidine metabolism. Proteins placed by automatic annotation (unreviewed entries).

Sub-pathway: UMP from uridine
Step 1 of 1: uridine/cytidine kinase (EC 2.7.1.48). Genes: FEK29_15870 (A0A5R8LY00)
  uridine + ATP = UMP + ADP + H(+) [RHEA:16825]
  cytidine + ATP = CMP + ADP + H(+) [RHEA:24674]
